Organism: Setaria italica
Source: MapMan bin assignment (PLAZA 5.0)

Genes assigned to this bin (2):
- Seita.9G467700
- Seita.9G278200

MapMan bin: RNA biosynthesis > RNA polymerase II-dependent transcription > transcription initiation > TFIIf basal transcription factor heterodimer > subunit alpha
Identifier: 15.3.3.4.1
Parent bin: RNA biosynthesis > RNA polymerase II-dependent transcription > transcription initiation > TFIIf basal transcription factor heterodimer
